Organism: Metarhizium robertsii ARSEF 23. Proteins placed by automatic annotation (unreviewed entries).

Sub-pathway: UMP from uridine
Step 1 of 1: uridine/cytidine kinase (EC 2.7.1.48). Genes: MAA_11092 (A0A0B2XID5)
  uridine + ATP = UMP + ADP + H(+) [RHEA:16825]
  cytidine + ATP = CMP + ADP + H(+) [RHEA:24674]

Pathway: UMP biosynthesis via salvage pathway (pyrimidine metabolism) in Metarhizium robertsii ARSEF 23.
